Cutin, suberine and wax biosynthesis - Mycobacterium lacus
KEGG pathway mlj00073
Organism: Mycobacterium lacus (Prokaryotes > Bacteria > Actinomycetota > Mycobacterium)
Projected from a reference pathway through KEGG orthologs, so not all of it need apply to this organism.
Only part of this genome's gene assignments is listed here.
Class: Metabolism > Lipid metabolism

Reactions:
Long-chain acyl-CoA + Primary alcohol => Wax ester. Long-chain acyl-CoA + Long-chain alcohol <=> CoA + Wax ester (R13459, EC 2.3.1.75). Catalysed by wax synthase / diacylglycerol O-acyltransferase: tgs3 (MLAC_04750), MLAC_10990, MLAC_12920, MLAC_17040, MLAC_17240, MLAC_22370, MLAC_25620, MLAC_28760, tgs1 (MLAC_30700), MLAC_33320, MLAC_39780, MLAC_45050, tgs2 (MLAC_45220).
Long-chain acyl-CoA => Long-chain alcohol. Long-chain acyl-CoA + 2 NADPH + 2 H+ <=> Long-chain alcohol + 2 NADP+ + CoA (R10104, EC 1.2.1.84). Catalysed by alcohol-forming fatty acyl-CoA reductase: acrA1 (MLAC_33410).
